A KEGG organism pathway
Organism: Rickettsiales bacterium Ac37b (Prokaryotes > Bacteria > Alphaproteobacteria > unclassified Rickettsiales)
Projected from a reference pathway through KEGG orthologs, so not all of it need apply to this organism.

## Genes
- mfd (NOVO_07065): Transcription-repair-coupling factor [K03723; EC 5.6.2.4]
- uvrA (NOVO_07390): Excinuclease ABC subunit A [K03701]
- uvrB (NOVO_04055): UvrB [K03702]
- uvrC (NOVO_00740): Excinuclease ABC subunit C [K03703]
- pcrA (NOVO_05910): ATP-dependent DNA helicase pcrA [K03657; EC 5.6.2.4]
- ligA (NOVO_08680): DNA ligase [K01972; EC 6.5.1.2]

The pathway described above: Nucleotide excision repair - Rickettsiales bacterium Ac37b
KEGG pathway rbt03420
Class: Genetic Information Processing > Replication and repair

Nucleotide excision repair (NER) is a mechanism to recognize and repair bulky DNA damage caused by compounds, environmental carcinogens, and exposure to UV-light. In humans hereditary defects in the NER pathway are linked to at least three diseases: xeroderma pigmentosum (XP), Cockayne syndrome (CS), and trichothiodystrophy (TTD). The repair of damaged DNA involves at least 30 polypeptides within two different sub-pathways of NER known as transcription-coupled repair (TCR-NER) and global genome repair (GGR-NER). TCR refers to the expedited repair of lesions located in the actively transcribed strand of genes by RNA polymerase II (RNAP II). In GGR-NER the first step of damage recognition involves XPC-hHR23B complex together with XPE complex (in prokaryotes, uvrAB complex). The following steps of GGR-NER and TCR-NER are similar.
